One subsystem of EMBL GEMs Bartonella taylorii 8TBB, a genome-scale metabolic model of Bartonella taylorii 8TBB: 3 reactions and 2 genes.
The model file names no subsystems; reactions are grouped by the subsystem or pathway that their identifiers have in BiGG, VMH, KEGG or MetaCyc, so a group may be only a fragment of its pathway.

- CO2 + 5,10-Methylenetetrahydrofolate + NADH + Ammonium → Glycine + NAD+ + 5,6,7,8-Tetrahydrofolate in the cytosol. GLYCL 2 (EC 2.1.2.10), encoded by WP_004861097.1.
- CO2 + H2O ⇌ Carbonic acid in the cytosol. Carboxylic acid dissociation, encoded by WP_040296788.1.
- Ubiquinol-8 [cytosol] + Nitrate [periplasm] → Ubiquinone-8 [cytosol] + H2O [periplasm] + Nitrite [periplasm]. Nitrate reductase (Ubiquinol-8), no gene assigned.

Genes: WP_004861097.1, WP_040296788.1

Subsystem: Nitrogen metabolism